Organism: Kaistella jeonii. Proteins placed by automatic annotation (unreviewed entries).

Sub-pathway: lipid IV(A) from (3R)-3-hydroxytetradecanoyl-[acyl-carrier-protein] and UDP-N-acetyl-alpha-D-glucosamine
Step 2 of 6: UDP-3-O-acyl-N-acetylglucosamine deacetylase (EC 3.5.1.108); 3-hydroxyacyl-[acyl-carrier-protein] dehydratase (EC 4.2.1.59). Genes: lpxC (OA86_08505, A0A0C1D5S9)
  a UDP-3-O-[(3R)-3-hydroxyacyl]-N-acetyl-alpha-D-glucosamine + H2O = a UDP-3-O-[(3R)-3-hydroxyacyl]-alpha-D-glucosamine + acetate [RHEA:67816]
  a (3R)-hydroxyacyl-[ACP] = a (2E)-enoyl-[ACP] + H2O [RHEA:13097]
Step 6 of 6: tetraacyldisaccharide 4'-kinase (EC 2.7.1.130). Genes: lpxK (OA86_03385, A0A0C1FP90)
  a lipid A disaccharide + ATP = a lipid IVA + ADP + H(+) [RHEA:67840]

Pathway: lipid IV(A) biosynthesis (glycolipid biosynthesis) in Kaistella jeonii.
